Organism: Pseudomonas meliae. Proteins placed by automatic annotation (unreviewed entries).

Sub-pathway: GMP from XMP (L-Gln route)
Step 1 of 1: GMP synthase (glutamine-hydrolyzing) (EC 6.3.5.2). Genes: guaA (ALO64_01413, A0A0P9YYB3)
  XMP + L-glutamine + ATP + H2O = GMP + L-glutamate + AMP + diphosphate + 2 H(+) [RHEA:11680]

Pathway: GMP biosynthesis (purine metabolism) in Pseudomonas meliae.
